AGORA2 Campylobacter jejuni CJM1cam: Thiamine metabolism
Organism: Campylobacter jejuni CJM1cam
7 reactions and 8 genes.

reaction | equation | compartment | EC | gene rule | PMID
AHMMPS: 4-amino-5-hydroxymethyl-2-methylpyrimidine synthetase | 5-amino-1-(5-phospho-D-ribosyl)imidazole + H2O => 4-Amino-5-hydroxymethyl-2-methylpyrimidine + glycolaldehyde + 0.5 O2 + phosphate | cytosol | - | Campylobacter_jejuni_CJM1cam__.RAST.CDS.425 | -
HMPK1: hydroxymethylpyrimidine kinase (ATP) | 4-Amino-5-hydroxymethyl-2-methylpyrimidine + ATP => 4-Amino-2-methyl-5-phosphomethylpyrimidine + ADP + H+ | cytosol | 2.7.1.49 | Campylobacter_jejuni_CJM1cam__.RAST.CDS.1032 | -
PMPK: phosphomethylpyrimidine kinase | 4-Amino-2-methyl-5-phosphomethylpyrimidine + ATP => 2-Methyl-4-amino-5-hydroxymethylpyrimidine diphosphate + ADP | cytosol | 2.7.4.7 | Campylobacter_jejuni_CJM1cam__.RAST.CDS.1032 | -
TMPPP: thiamine-phosphate diphosphorylase | 2-Methyl-4-amino-5-hydroxymethylpyrimidine diphosphate + 4-Methyl-5-(2-phosphoethyl)-thiazole + H+ => Diphosphate + Thiamin monophosphate | cytosol | 2.5.1.3 | Campylobacter_jejuni_CJM1cam__.RAST.CDS.1031 | -
TMPK: thiamine-phosphate kinase | ATP + Thiamin monophosphate => ADP + Thiamine diphosphate | cytosol | 2.7.4.16 | Campylobacter_jejuni_CJM1cam__.RAST.CDS.1370 | -
AMPMS2: 4-amino-2-methyl-5-phosphomethylpyrimidine synthetase | 5-amino-1-(5-phospho-D-ribosyl)imidazole + H2O + NAD+ => 4-Amino-2-methyl-5-phosphomethylpyrimidine + 2 Formate + 3 H+ + NADH | cytosol | - | - | -
THZPSN: thiazole phosphate synthesis | ATP + L-cysteine + 1-deoxy-D-xylulose 5-phosphate + L-tyrosine => 4-Hydroxy-benzyl alcohol + 4-Methyl-5-(2-phosphoethyl)-thiazole + L-alanine + AMP + CO2 + H2O + H+ + Diphosphate | cytosol | - | unknown gene and Campylobacter_jejuni_CJM1cam__.RAST.CDS.219 and unknown gene and Campylobacter_jejuni_CJM1cam__.RAST.CDS.993 and Campylobacter_jejuni_CJM1cam__.RAST.CDS.992 and Campylobacter_jejuni_CJM1cam__.RAST.CDS.994 | -

Genes: Campylobacter_jejuni_CJM1cam__.RAST.CDS.425, Campylobacter_jejuni_CJM1cam__.RAST.CDS.1032, Campylobacter_jejuni_CJM1cam__.RAST.CDS.219, Campylobacter_jejuni_CJM1cam__.RAST.CDS.993, Campylobacter_jejuni_CJM1cam__.RAST.CDS.992, Campylobacter_jejuni_CJM1cam__.RAST.CDS.994, Campylobacter_jejuni_CJM1cam__.RAST.CDS.1370, Campylobacter_jejuni_CJM1cam__.RAST.CDS.1031